Subunit: SOX6
Organism: Homo sapiens

Predicted complexes listed under this subunit:
- SHOX, SOX5, SOX6 [CFinder, Compleat]